Solute transport > carrier-mediated transport > MOP superfamily
Ceratophyllum demersum, MapMan bin assignment (PLAZA 5.0)

Identifier: 24.2.4
Parent bin: Solute transport > carrier-mediated transport
Child terms with annotated genes: Solute transport > carrier-mediated transport > MOP superfamily > MATE family (30); Solute transport > carrier-mediated transport > MOP superfamily > lipid-linked oligosaccharide transporter (RFT) (1)

Solute transport > carrier-mediated transport > MOP superfamily > MATE family (30):
- CDE01G0305
- CDE01G0353
- CDE01G0421
- CDE02G0519
- CDE02G1344
- CDE02G1989
- CDE02G2046
- CDE02G4711
- CDE04G0142
- CDE04G1560
- CDE04G2210
- CDE05G1033
- CDE05G2626
- CDE05G3118
- CDE05G3515
- CDE06G0037
- CDE06G0578
- CDE06G1595
- CDE06G1729
- CDE06G1889
- CDE07G1905
- CDE07G1960
- CDE08G0158
- CDE08G0352
- CDE08G0373
- CDE08G0569
- CDE08G0830
- CDE09G0112
- CDE11G0009
- CDE11G0906

Solute transport > carrier-mediated transport > MOP superfamily > lipid-linked oligosaccharide transporter (RFT) (1):
- CDE02G4122
